L-threonine biosynthesis in Bifidobacterium mongoliense DSM 21395

Class: Amino-acid biosynthesis. Proteins placed by automatic annotation (unreviewed entries).

Sub-pathway: L-threonine from L-aspartate
Step 1 of 5: aspartate kinase (EC 2.7.2.4). Genes: BMON_1495 (A0A087C4N1), BMON_1496 (A0A087C4N2)
  L-aspartate + ATP = 4-phospho-L-aspartate + ADP [RHEA:23776]
Step 2 of 5: aspartate-semialdehyde dehydrogenase (EC 1.2.1.11). Genes: asd (BMON_1497, A0A087C4N3)
  L-aspartate 4-semialdehyde + phosphate + NADP(+) = 4-phospho-L-aspartate + NADPH + H(+) [RHEA:24284]
Step 3 of 5: homoserine dehydrogenase (EC 1.1.1.3). Genes: BMON_0852 (A0A087C0B6)
  L-homoserine + NAD(+) = L-aspartate 4-semialdehyde + NADH + H(+) [RHEA:15757]
  L-homoserine + NADP(+) = L-aspartate 4-semialdehyde + NADPH + H(+) [RHEA:15761]
Step 4 of 5: homoserine kinase (EC 2.7.1.39). Genes: thrB (BMON_0853, A0A087C0B7)
  L-homoserine + ATP = O-phospho-L-homoserine + ADP + H(+) [RHEA:13985]
